# Chromatin organisation > post-translational histone modification > histone deacetylation

Organism: Carica papaya
Source: MapMan bin assignment (PLAZA 5.0)

Chromatin organisation > post-translational histone modification > histone deacetylation > HD1 histone deacetylase family (14):
Cpa.g.sc110.13 Cpa.g.sc13.45 Cpa.g.sc138.52 Cpa.g.sc18.165 Cpa.g.sc214.7 Cpa.g.sc31.89 Cpa.g.sc5.318 Cpa.g.sc53.53 Cpa.g.sc6.77 Cpa.g.sc6.78 Cpa.g.sc63.37 Cpa.g.sc64.51 Cpa.g.sc7.166 Cpa.g.sc94.49

Chromatin organisation > post-translational histone modification > histone deacetylation > HD2 histone deacetylase (1):
Cpa.g.sc599.1

Chromatin organisation > post-translational histone modification > histone deacetylation > SIRTUIN histone deacetylase (2):
Cpa.g.sc37.11 Cpa.g.sc12.142

Identifier: 12.3.2
Parent bin: Chromatin organisation > post-translational histone modification
Child terms with annotated genes: Chromatin organisation > post-translational histone modification > histone deacetylation > HD1 histone deacetylase family (14); Chromatin organisation > post-translational histone modification > histone deacetylation > HD2 histone deacetylase (1); Chromatin organisation > post-translational histone modification > histone deacetylation > SIRTUIN histone deacetylase (2)
